# Chromatin organisation > DNA methylation > RNA-directed DNA methylation (RdDM) pathway > endoribonuclease (DCL3)

Organism: Brassica oleracea
Source: MapMan bin assignment (PLAZA 5.0)

Genes assigned to this bin (1):
- BolSC21t60260H

Identifier: 12.5.1.8
Parent bin: Chromatin organisation > DNA methylation > RNA-directed DNA methylation (RdDM) pathway
